# Toluene degradation - Streptomyces coeruleorubidus
KEGG pathway scoe00623
Organism: Streptomyces coeruleorubidus (Prokaryotes > Bacteria > Actinomycetota > Streptomyces)
Genes are placed on KEGG's reference pathway by orthology. The organism may not use every step.
Class: Metabolism > Xenobiotics biodegradation and metabolism

Toluene degradation, toluene => benzoate (module M00538, partly present)
1. Toluene => Benzyl alcohol. Reaction R02550. No gene is listed for this step.
2. Benzyl alcohol => Benzaldehyde. Benzyl alcohol + NAD+ <=> Benzaldehyde + NADH + H+ (R01763, EC 1.1.1.90). Catalysed by aryl-alcohol dehydrogenase: CP976_38990.
3. Benzaldehyde => Benzoate. Benzaldehyde + NAD+ + H2O <=> Benzoate + NADH + H+ (R01419, EC 1.2.1.28). Catalysed by benzaldehyde dehydrogenase (NAD): CP976_03380, CP976_39655.

Further reactions
  3-Hydroxybenzaldehyde => 3-Hydroxybenzoate. 3-Hydroxybenzaldehyde + NAD+ + H2O <=> 3-Hydroxybenzoate + NADH + H+ (R07667, EC 1.2.1.28). Catalysed by benzaldehyde dehydrogenase (NAD): CP976_03380, CP976_39655.
  4-Hydroxybenzaldehyde => 4-Hydroxybenzoate. 4-Hydroxybenzaldehyde + NAD+ + H2O <=> 4-Hydroxybenzoate + NADH + H+ (R01293, EC 1.2.1.28). Catalysed by benzaldehyde dehydrogenase (NAD): CP976_03380, CP976_39655.
  4-Methylcatechol => 3-Methyl-cis,cis-hexadienedioate. 4-Methylcatechol + Oxygen <=> 3-Methyl-cis,cis-hexadienedioate (R05299, EC 1.13.11.1). Catalysed by catechol 1,2-dioxygenase: CP976_00385.
  2-Chloro-5-methylmaleylacetate => 5-Methylmaleylacetate. 2-Chloro-5-methylmaleylacetate + NADH + H+ <=> 5-Methylmaleylacetate + NAD+ + Hydrochloric acid (R09223, EC 1.3.1.32). Catalysed by maleylacetate reductase: CP976_36305.
  5-Methylmaleylacetate => 2-Methyl-3-oxoadipate. 5-Methylmaleylacetate + NADH + H+ <=> 2-Methyl-3-oxoadipate + NAD+ (R09224, EC 1.3.1.32). Catalysed by maleylacetate reductase: CP976_36305.
